EMBL GEMs Neiella marina J221: Nucleotide Salvage Pathway
Organism: Neiella marina J221
104 reactions and 65 genes.
The model file names no subsystems; reactions are grouped by the subsystem or pathway that their identifiers have in BiGG, VMH, KEGG or MetaCyc, so a group may be only a fragment of its pathway.

reaction | equation | compartment | EC | gene rule | PMID
2',3'-cyclic-nucleotide phosphodiesterase (UMP) (periplasm) | 2',3'-Cyclic UMP + H2O -> 3'-UMP + H+ | periplasm | 3.1.4.16 | WP_087505338.1 | -
3'-nucleotidase (UMP) (periplasm) | 3'-UMP + H2O -> Phosphate + Uridine | periplasm | 3.1.3.6 | WP_087505338.1 | -
2',3'-cyclic-nucleotide phosphodiesterase (CMP) (periplasm) | 2',3'-Cyclic CMP + H2O -> 3'-cmp + H+ | periplasm | 3.1.4.16 | WP_087505338.1 | -
3'-nucleotidase (CMP) (periplasm) | 3'-cmp + H2O -> Cytidine + Phosphate | periplasm | 3.1.3.6 | WP_087505338.1 | -
2',3'-cyclic-nucleotide phosphodiesterase (AMP) (periplasm) | 2',3'-Cyclic AMP + H2O -> 3'-AMP + H+ | periplasm | 3.1.4.16 | WP_087505338.1 | -
3'-nucleotidase (AMP) (periplasm) | 3'-AMP + H2O -> Adenosine + Phosphate | periplasm | 3.1.3.6 | WP_087505338.1 | -
2',3'-cyclic-nucleotide phosphodiesterase (GMP) (periplasm) | 2',3'-Cyclic GMP + H2O -> 3'-GMP + H+ | periplasm | 3.1.4.16 | WP_087505338.1 | -
3'-nucleotidase (GMP) (periplasm) | 3'-GMP + H2O -> Guanosine + Phosphate | periplasm | 3.1.3.6 | WP_087505338.1 | -
Adenylate kinase | AMP + ATP <-> 2 ADP | cytosol | 2.7.4.3 | WP_087506167.1 | -
Adentylate kinase (GTP) | AMP + GTP <-> ADP + GDP | cytosol | 2.7.4.4 | WP_087506167.1 | -
Adenylate cyclase | ATP -> CAMP + Diphosphate | cytosol | 4.6.1.1 | WP_087504211.1 | -
3',5'-cyclic-nucleotide phosphodiesterase | CAMP + H2O -> AMP + H+ | cytosol | 3.1.4.53 | WP_087504106.1 or WP_087506093.1 or WP_087507142.1 | -
Ap4A synthetase | 2 ATP + H+ -> P1,P4-Bis(5'-adenosyl) tetraphosphate + Diphosphate | cytosol | 2.7.7 | WP_087507654.1 | -
Ap4A hydrolase | P1,P4-Bis(5'-adenosyl) tetraphosphate + H2O -> 2 ADP + 2 H+ | cytosol | 3.6.1.41 | WP_087507111.1 | -
ATP amine hydrolysis (spontaneous) | ATP + H+ + H2O -> ITP + Ammonium | cytosol | 3.5.4.18 | none (spontaneous) | -
Adentylate kinase (ITP) | AMP + ITP <-> ADP + IDP | cytosol | - | WP_087506167.1 | -
Nucleoside-triphosphatase (ITP) | H2O + ITP -> H+ + IDP + Phosphate | cytosol | 3.6.1.5 | WP_087506868.1 | -
Nucleoside triphosphate pyrophosphorylase (itp) | H2O + ITP -> H+ + IMP + Diphosphate | cytosol | 3.6.1.8 | WP_087505068.1 | -
5'-nucleotidase (IMP) | H2O + IMP -> Inosine + Phosphate | cytosol | 3.1.3.5 | WP_087505420.1 | -
Purine-nucleoside phosphorylase (Inosine) | Inosine + Phosphate <-> Hypoxanthine + Alpha-D-Ribose 1-phosphate | cytosol | 2.4.2.15 | WP_087505507.1 | -
Hypoxanthine dehydrogenase | H2O + Hypoxanthine + NAD+ -> H+ + NADH + Xanthine | cytosol | 1.17.1.4 | WP_087507314.1 or (WP_087505316.1 and WP_087505342.1) | -
Purine-nucleoside phosphorylase (Xanthosine) | Phosphate + Xanthosine <-> Alpha-D-Ribose 1-phosphate + Xanthine | cytosol | 2.4.2.1 | WP_087505507.1 | -
Purine-nucleoside phosphorylase (Adenosine) | Adenosine + Phosphate <-> Adenine + Alpha-D-Ribose 1-phosphate | cytosol | 2.4.2.1 | WP_087505507.1 | -
Adenine phosphoribosyltransferase | Adenine + 5-Phospho-alpha-D-ribose 1-diphosphate -> AMP + Diphosphate | cytosol | 2.4.2.8 | WP_087504758.1 | -
Purine-nucleoside phosphorylase (Deoxyadenosine) | Deoxyadenosine + Phosphate <-> 2-Deoxy-D-ribose 1-phosphate + Adenine | cytosol | 2.4.2.1 | WP_087505507.1 | -
Deoxyuridine phosphorylase | Deoxyuridine + Phosphate <-> 2-Deoxy-D-ribose 1-phosphate + Uracil | cytosol | 2.4.2.4 | WP_087505507.1 | -
Purine-nucleoside phosphorylase (Deoxyguanosine) | Deoxyguanosine + Phosphate <-> 2-Deoxy-D-ribose 1-phosphate + Guanine | cytosol | 2.4.2.4 | WP_087505507.1 | -
Purine-nucleoside phosphorylase (Deoxyinosine) | Deoxyinosine + Phosphate <-> 2-Deoxy-D-ribose 1-phosphate + Hypoxanthine | cytosol | 2.4.2.4 | WP_087505507.1 | -
Hypoxanthine phosphoribosyltransferase (Hypoxanthine) | Hypoxanthine + 5-Phospho-alpha-D-ribose 1-diphosphate -> IMP + Diphosphate | cytosol | 2.4.2.8 | WP_087505401.1 or WP_087506491.1 | -
Guanine deaminase | Guanine + H+ + H2O -> Ammonium + Xanthine | cytosol | 3.5.4.3 | WP_087505199.1 or WP_087505312.1 | -
Xanthine dehydrogenase | H2O + NAD+ + Xanthine -> H+ + NADH + Urate | cytosol | 1.17.1.4 | WP_087507314.1 or (WP_087505316.1 and WP_087505342.1) | -
Xanthine phosphoribosyltransferase | 5-Phospho-alpha-D-ribose 1-diphosphate + Xanthine -> Diphosphate + Xanthosine 5'-phosphate | cytosol | 2.4.2.8 | WP_087505401.1 | -
5'-nucleotidase (XMP) | H2O + Xanthosine 5'-phosphate -> Phosphate + Xanthosine | cytosol | 3.1.3.5 | WP_087505338.1 or WP_087505420.1 | -
Guanine phosphoribosyltransferase | Guanine + 5-Phospho-alpha-D-ribose 1-diphosphate -> GMP + Diphosphate | cytosol | 2.4.2.8 | WP_087505401.1 or WP_087506491.1 | -
Guanylate kinase (GMP:ATP) | ATP + GMP <-> ADP + GDP | cytosol | 2.7.4.8 | WP_087507082.1 | -
5'-nucleotidase (GMP) | GMP + H2O -> Guanosine + Phosphate | cytosol | 3.1.3.5 | WP_087505338.1 or WP_087505420.1 | -
Purine-nucleoside phosphorylase (Guanosine) | Guanosine + Phosphate <-> Guanine + Alpha-D-Ribose 1-phosphate | cytosol | 2.4.2.15 | WP_087505507.1 | -
Uracil phosphoribosyltransferase | 5-Phospho-alpha-D-ribose 1-diphosphate + Uracil -> Diphosphate + UMP | cytosol | 2.4.2.9 | WP_087506314.1 | -
5'-nucleotidase (UMP) | H2O + UMP -> Phosphate + Uridine | cytosol | 3.1.3.5 | WP_087505338.1 or WP_087505420.1 | -
UMP kinase | ATP + UMP <-> ADP + UDP | cytosol | 2.7.4.4 | WP_087505204.1 or WP_087506386.1 | -
Cytosine deaminase | Cytosine + H+ + H2O -> Ammonium + Uracil | cytosol | 3.5.4.1 | WP_087504628.1 | -
Cytidylate kinase (CMP) | ATP + CMP <-> ADP + CDP | cytosol | 2.7.4.25 | WP_087505204.1 | -
Nucleoside-diphosphate kinase (ATP:CDP) | ATP + CDP <-> ADP + CTP | cytosol | 2.7.4.6 | WP_087504606.1 or WP_087506167.1 | -
Nucleoside-triphosphatase (CTP) | CTP + H2O -> CDP + H+ + Phosphate | cytosol | 3.6.1.5 | WP_087506868.1 | -
Ribonucleoside-diphosphate reductase (CDP) | CDP + Reduced thioredoxin -> DCDP + H2O + Oxidized thioredoxin | cytosol | 1.17.4.1 | WP_087504219.1 or (WP_087504869.1 and WP_087504870.1) or (WP_087504219.1 and WP_087504869.1 and WP_087504870.1) | -
Cytidylate kinase (dCMP) | ATP + DCMP <-> ADP + DCDP | cytosol | 2.7.4.25 | WP_087505204.1 | -
Nucleoside-diphosphate kinase (ATP:dCDP) | ATP + DCDP <-> ADP + DCTP | cytosol | 2.7.4.6 | WP_087504606.1 or WP_087506167.1 | -
DCTP deaminase | DCTP + H+ + H2O -> DUTP + Ammonium | cytosol | 3.5.4.13 | WP_087504747.1 | -
DUTP diphosphatase | DUTP + H2O -> DUMP + H+ + Diphosphate | cytosol | 3.6.1.23 | WP_087507673.1 | -
5'-nucleotidase (dUMP) | DUMP + H2O -> Deoxyuridine + Phosphate | cytosol | 3.1.3.89 | WP_087504957.1 or WP_087505338.1 or WP_087505420.1 | -
Thymidylate synthase | DUMP + 5,10-Methylenetetrahydrofolate -> 7,8-Dihydrofolate + DTMP | cytosol | 2.1.1.45 | WP_087504952.1 | -
DTMP kinase | ATP + DTMP <-> ADP + DTDP | cytosol | 2.7.4.9 | WP_087507197.1 | -
Nucleoside-diphosphate kinase (ATP:dTDP) | ATP + DTDP <-> ADP + DTTP | cytosol | 2.7.4.6 | WP_087504606.1 or WP_087506167.1 | -
Nucleoside triphosphate pyrophosphorylase (dttp) | DTTP + H2O -> DTMP + H+ + Diphosphate | cytosol | 3.6.1.19 | WP_087505427.1 | -
5'-nucleotidase (dTMP) | DTMP + H2O -> Phosphate + Thymidine | cytosol | 3.1.3.89 | WP_087504957.1 or WP_087505338.1 or WP_087505420.1 | -
Uridylate kinase (dUMP) | ATP + DUMP <-> ADP + DUDP | cytosol | 2.7.4.9 | WP_087506386.1 | -
Nucleoside-diphosphate kinase (ATP:dUDP) | ATP + DUDP <-> ADP + DUTP | cytosol | 2.7.4.6 | WP_087504606.1 or WP_087506167.1 | -
Nucleoside triphosphate pyrophosphorylase (dctp) | DCTP + H2O -> DCMP + H+ + Diphosphate | cytosol | 3.6.1.65 | WP_087505427.1 or WP_087507692.1 | -
5'-nucleotidase (dCMP) | DCMP + H2O -> Deoxycytidine + Phosphate | cytosol | 3.1.3.89 | WP_087504957.1 or WP_087505338.1 or WP_087505420.1 | -
Nucleoside triphosphate pyrophosphorylase (ctp) | CTP + H2O -> CMP + H+ + Diphosphate | cytosol | 3.6.1.8 | WP_087505427.1 or WP_087507692.1 | -
Ribonucleoside triphosphate reductase  CTP | CTP + Reduced thioredoxin -> DCTP + H2O + Oxidized thioredoxin | cytosol | 1.17.4.2 | WP_087504163.1 | -
Ribonucleoside-triphosphate reductase (CTP) (flavodoxin) | CTP + Flavodoxin (reduced) - obsolete -> DCTP + H2O + Flavodoxin (oxidized) - obsolete | cytosol | - | (WP_087504163.1 and WP_087505265.1) or (WP_087504163.1 and WP_087507647.1) | -
Ribonucleoside-triphosphate reductase (CTP) (flavodoxin) | CTP + 2 Flavodoxin reduced + 2 H+ -> DCTP + 2 Flavodoxin semi oxidized + H2O | cytosol | - | (WP_087504163.1 and WP_087505265.1) or (WP_087504163.1 and WP_087507647.1) | -
Diguanylate cyclase | 2 GTP -> 2 Diphosphate + Cyclic diguanosine monophosphate | cytosol | - | WP_087504426.1 or WP_087504658.1 or WP_087504731.1 or WP_087505473.1 or WP_087505474.1 or WP_087505784.1 or WP_087505834.1 or WP_087505884.1 or WP_087506130.1 or WP_087506217.1 or WP_087506310.1 or WP_087506799.1 or WP_087506940.1 or WP_087506965.1 or WP_087506966.1 or WP_087507092.1 or WP_087507178.1 or WP_087507477.1 or WP_087507622.1 | -
GTP amine hydrolysis (spontaneous) | GTP + H+ + H2O -> Ammonium + XTP | cytosol | - | none (spontaneous) | -
Nucleoside triphosphate pyrophosphorylase (xtp) | H2O + XTP -> H+ + Diphosphate + Xanthosine 5'-phosphate | cytosol | 3.6.1.66 | WP_087505068.1 | -
Linear diguanylate phosphodiesterase | H2O + 5-Phosphoguanylyl(3->5)guanosine -> 2 GMP + H+ | cytosol | - | - | -
Nucleoside-diphosphate kinase (ATP:GDP) | ATP + GDP <-> ADP + GTP | cytosol | 2.7.4.6 | WP_087504606.1 or WP_087506167.1 | -
Nucleoside-diphosphate kinase (ATP:UDP) | ATP + UDP <-> ADP + UTP | cytosol | 2.7.4.6 | WP_087504606.1 or WP_087506167.1 | -
Nucleoside triphosphate pyrophosphorylase (utp) | H2O + UTP -> H+ + Diphosphate + UMP | cytosol | 3.6.1.8 | WP_087505427.1 | -
Ribonucleoside triphosphate reductase  UTP | Reduced thioredoxin + UTP -> DUTP + H2O + Oxidized thioredoxin | cytosol | 1.17.4.2 | WP_087504163.1 | -
Ribonucleoside-triphosphate reductase (UTP) (flavodoxin) | UTP + Flavodoxin (reduced) - obsolete -> DUTP + H2O + Flavodoxin (oxidized) - obsolete | cytosol | - | (WP_087504163.1 and WP_087505265.1) or (WP_087504163.1 and WP_087507647.1) | -
Ribonucleoside-triphosphate reductase (UTP) (flavodoxin) | 2 Flavodoxin reduced + 2 H+ + UTP -> DUTP + 2 Flavodoxin semi oxidized + H2O | cytosol | - | (WP_087504163.1 and WP_087505265.1) or (WP_087504163.1 and WP_087507647.1) | -
Nicotinate-nucleotide adenylyltransferase | ATP + H+ + Nicotinate D-ribonucleotide <-> Deamino-NAD+ + Diphosphate | cytosol | 2.7.7.18 | WP_087505747.1 | -
5'-nucleotidase (CMP) | CMP + H2O -> Cytidine + Phosphate | cytosol | 3.1.3.91 | WP_087505338.1 or WP_087505420.1 | -
5'-nucleotidase (AMP) | AMP + H2O -> Adenosine + Phosphate | cytosol | 3.1.3.5 | WP_087505338.1 or WP_087505420.1 | -
Adenosine deaminase | Adenosine + H+ + H2O -> Inosine + Ammonium | cytosol | 3.5.4.4 | WP_087505340.1 or WP_087507258.1 | -
Adenosine kinase | Adenosine + ATP -> ADP + AMP + H+ | cytosol | 2.7.1.74 | WP_087506167.1 | -
Nucleoside-triphosphatase (GTP) | GTP + H2O -> GDP + H+ + Phosphate | cytosol | 3.6.5.6 | WP_087506868.1 | -
Nucleoside triphosphate pyrophosphorylase (gtp) | GTP + H2O -> GMP + H+ + Diphosphate | cytosol | 3.6.1.8 | WP_087505427.1 or WP_087505466.1 | -
Nucleoside triphosphate pyrophosphorylase (atp) | ATP + H2O -> AMP + H+ + Diphosphate | cytosol | 3.6.1.8 | WP_087505427.1 | -
Nucleoside triphosphate tripolyhydrolase | GTP + H2O -> Guanosine + Inorganic triphosphate | cytosol | - | WP_087504877.1 | -
Ribonucleoside-diphosphate reductase (ADP) | ADP + Reduced thioredoxin -> DADP + H2O + Oxidized thioredoxin | cytosol | 1.17.4.1 | WP_087504219.1 or (WP_087504869.1 and WP_087504870.1) or (WP_087504219.1 and WP_087504869.1 and WP_087504870.1) | -
Deoxyadenylate kinase | ATP + DAMP <-> ADP + DADP | cytosol | 2.7.4.3 | WP_087506107.1 or WP_087506167.1 | -
Nucleoside-diphosphate kinase (ATP:dADP) | ATP + DADP <-> ADP + DATP | cytosol | 2.7.4.6 | WP_087504606.1 or WP_087506167.1 | -
DATP amine hydrolysis (spontaneous) | DATP + H+ + H2O -> DITP + Ammonium | cytosol | - | none (spontaneous) | -
Nucleoside triphosphate pyrophosphorylase (ditp) | DITP + H2O -> DIMP + H+ + Diphosphate | cytosol | 3.6.1.66 | WP_087505068.1 | -
5'-nucleotidase (dIMP) | DIMP + H2O -> Deoxyinosine + Phosphate | cytosol | - | WP_087504957.1 or WP_087505420.1 | -
Nucleoside triphosphate pyrophosphorylase (datp) | DATP + H2O -> DAMP + H+ + Diphosphate | cytosol | 3.6.1.19 | WP_087505427.1 or WP_087506902.1 | -
5'-nucleotidase (dAMP) | DAMP + H2O -> Deoxyadenosine + Phosphate | cytosol | 3.1.3.89 | WP_087504957.1 or WP_087505338.1 or WP_087505420.1 | -
Deoxyadenosine deaminase | Deoxyadenosine + H+ + H2O -> Deoxyinosine + Ammonium | cytosol | 3.5.4.4 | WP_087505340.1 or WP_087507258.1 | -
Ribonucleoside-diphosphate reductase (GDP) | GDP + Reduced thioredoxin -> DGDP + H2O + Oxidized thioredoxin | cytosol | 1.17.4.1 | WP_087504219.1 or (WP_087504869.1 and WP_087504870.1) or (WP_087504219.1 and WP_087504869.1 and WP_087504870.1) | -
Deoxyguanylate kinase (dGMP:ATP) | ATP + DGMP <-> ADP + DGDP | cytosol | 2.7.4.8 | WP_087507082.1 | -
Nucleoside-diphosphate kinase (ATP:dGDP) | ATP + DGDP <-> ADP + DGTP | cytosol | 2.7.4.6 | WP_087504606.1 or WP_087506167.1 | -
Nucleoside triphosphate pyrophosphorylase (dgtp) | DGTP + H2O -> DGMP + H+ + Diphosphate | cytosol | 3.6.1.19 | WP_087505427.1 or WP_087505466.1 | -
5'-nucleotidase (dGMP) | DGMP + H2O -> Deoxyguanosine + Phosphate | cytosol | 3.1.3.89 | WP_087504957.1 or WP_087505338.1 or WP_087505420.1 | -
Nucleoside triphosphate tripolyhydrolase | DGTP + H2O -> Deoxyguanosine + Inorganic triphosphate | cytosol | 3.1.5.1 | WP_087504877.1 | -
Ribonucleoside-diphosphate reductase (UDP) | Reduced thioredoxin + UDP -> DUDP + H2O + Oxidized thioredoxin | cytosol | 1.17.4.1 | WP_087504219.1 or (WP_087504869.1 and WP_087504870.1) or (WP_087504219.1 and WP_087504869.1 and WP_087504870.1) | -
Ribonucleoside triphosphate reductase  ATP | ATP + Reduced thioredoxin -> DATP + H2O + Oxidized thioredoxin | cytosol | 1.17.4.2 | WP_087504163.1 | -
Ribonucleoside-triphosphate reductase (ATP) (flavodoxin) | ATP + Flavodoxin (reduced) - obsolete -> DATP + H2O + Flavodoxin (oxidized) - obsolete | cytosol | - | (WP_087504163.1 and WP_087505265.1) or (WP_087504163.1 and WP_087507647.1) | -
Ribonucleoside-triphosphate reductase (ATP) (flavodoxin) | ATP + 2 Flavodoxin reduced + 2 H+ -> DATP + 2 Flavodoxin semi oxidized + H2O | cytosol | - | (WP_087504163.1 and WP_087505265.1) or (WP_087504163.1 and WP_087507647.1) | -
Ribonucleoside triphosphate reductase  GTP | GTP + Reduced thioredoxin -> DGTP + H2O + Oxidized thioredoxin | cytosol | 1.17.4.2 | WP_087504163.1 | -
Ribonucleoside-triphosphate reductase (GTP) (flavodoxin) | GTP + Flavodoxin (reduced) - obsolete -> DGTP + H2O + Flavodoxin (oxidized) - obsolete | cytosol | - | (WP_087504163.1 and WP_087505265.1) or (WP_087504163.1 and WP_087507647.1) | -
Ribonucleoside-triphosphate reductase (GTP) (flavodoxin) | 2 Flavodoxin reduced + GTP + 2 H+ -> DGTP + 2 Flavodoxin semi oxidized + H2O | cytosol | - | (WP_087504163.1 and WP_087505265.1) or (WP_087504163.1 and WP_087507647.1) | -